Organism: Streptomyces aidingensis. Proteins placed by automatic annotation (unreviewed entries).

Sub-pathway: protein N(6)-(lipoyl)lysine from octanoyl-[acyl-carrier-protein]
Step 1 of 2: lipoyl(octanoyl) transferase (EC 2.3.1.181). Genes: lipB (SAMN05421773_105174, A0A1I1LDT6)
  octanoyl-[ACP] + L-lysyl-[protein] = N(6)-octanoyl-L-lysyl-[protein] + holo-[ACP] + H(+) [RHEA:17665]
Step 2 of 2: lipoyl synthase (EC 2.8.1.8). Genes: lipA (SAMN05421773_105173, A0A1I1LF66)
  [[Fe-S] cluster scaffold protein carrying a second [4Fe-4S](2+) cluster] + N(6)-octanoyl-L-lysyl-[protein] + 2 oxidized [2Fe-2S]-[ferredoxin] + 2 S-adenosyl-L-methionine + 4 H(+) = [[Fe-S] cluster scaffold protein] + N(6)-[(R)-dihydrolipoyl]-L-lysyl-[protein] + 4 Fe(3+) + 2 hydrogen sulfide + 2 5'-deoxyadenosine + 2 L-methionine + 2 reduced [2Fe-2S]-[ferredoxin] [RHEA:16585]

Pathway: protein lipoylation via endogenous pathway (protein modification) in Streptomyces aidingensis.
